Organism: Coptotermes formosanus. Proteins placed by automatic annotation (unreviewed entries).

Sub-pathway: D-glyceraldehyde 3-phosphate and glycerone phosphate from D-glucose
Step 1 of 4: hexokinase (EC 2.7.1.1); glucokinase (EC 2.7.1.2). Genes: Cfor_08311 (A0A6L2Q919)
  D-glucose + ATP = D-glucose 6-phosphate + ADP + H(+) [RHEA:17825]
  a D-hexose + ATP = a D-hexose 6-phosphate + ADP + H(+) [RHEA:22740]
  D-fructose + ATP = D-fructose 6-phosphate + ADP + H(+) [RHEA:16125]
Step 1 of 4: hexokinase (EC 2.7.1.1); glucokinase (EC 2.7.1.2); mannokinase (EC 2.7.1.7). Genes: Cfor_12673 (A0A6L2PYH8)
  D-glucose + ATP = D-glucose 6-phosphate + ADP + H(+) [RHEA:17825]
  a D-hexose + ATP = a D-hexose 6-phosphate + ADP + H(+) [RHEA:22740]
  D-fructose + ATP = D-fructose 6-phosphate + ADP + H(+) [RHEA:16125]
  D-mannose + ATP = D-mannose 6-phosphate + ADP + H(+) [RHEA:11028]
Step 2 of 4: glucose-6-phosphate isomerase (EC 5.3.1.9). Genes: pgi (Cfor_00878, A0A6L2PVR2)
  alpha-D-glucose 6-phosphate = beta-D-fructose 6-phosphate [RHEA:11816]
Step 3 of 4: 6-phosphofructokinase (EC 2.7.1.11). Genes: Cfor_11544 (A0A6L2PPJ9)
  beta-D-fructose 6-phosphate + ATP = beta-D-fructose 1,6-bisphosphate + ADP + H(+) [RHEA:16109]
Step 4 of 4: fructose-bisphosphate aldolase (EC 4.1.2.13). Genes: Cfor_07564 (A0A6L2PLN6)
  beta-D-fructose 1,6-bisphosphate = D-glyceraldehyde 3-phosphate + dihydroxyacetone phosphate [RHEA:14729]

Sub-pathway: D-glyceraldehyde 3-phosphate from glycerone phosphate
Step 1 of 1: triose-phosphate isomerase (EC 5.3.1.1). Genes: R4UJD5, R4UMY9
  D-glyceraldehyde 3-phosphate = dihydroxyacetone phosphate [RHEA:18585]

Sub-pathway: pyruvate from D-glyceraldehyde 3-phosphate
Step 1 of 5: glyceraldehyde-3-phosphate dehydrogenase (phosphorylating) (EC 1.2.1.12); glyceraldehyde-3-phosphate dehydrogenase (NAD(P)(+)) (phosphorylating) (EC 1.2.1.59). Genes: Cfor_04227 (A0A6L2PJZ5)
  D-glyceraldehyde 3-phosphate + phosphate + NAD(+) = (2R)-3-phospho-glyceroyl phosphate + NADH + H(+) [RHEA:10300]
Step 1 of 5: glyceraldehyde-3-phosphate dehydrogenase (phosphorylating) (EC 1.2.1.12); glyceraldehyde-3-phosphate dehydrogenase (NAD(P)(+)) (phosphorylating) (EC 1.2.1.59). Genes: R4V0F4
  D-glyceraldehyde 3-phosphate + phosphate + NAD(+) = (2R)-3-phospho-glyceroyl phosphate + NADH + H(+) [RHEA:10300]
  D-glyceraldehyde 3-phosphate + phosphate + NADP(+) = (2R)-3-phospho-glyceroyl phosphate + NADPH + H(+) [RHEA:10296]
Step 2 of 5: phosphoglycerate kinase (EC 2.7.2.3). Genes: R4UNN4, R4UWU9, Cfor_01206 (A0A6L2Q182)
  (2R)-3-phosphoglycerate + ATP = (2R)-3-phospho-glyceroyl phosphate + ADP [RHEA:14801]
Step 5 of 5: pyruvate kinase (EC 2.7.1.40). Genes: Cfor_10037 (A0A6L2PS56)
  pyruvate + ATP = phosphoenolpyruvate + ADP + H(+) [RHEA:18157]

Not placed at a step:
Other members. Genes: R4UW04, R4V1A4, R4V3P4, Cfor_07074 (A0A6L2P9Y4), Cfor_03076 (A0A6L2PQ11)

Pathway: glycolysis (carbohydrate degradation) in Coptotermes formosanus.
